# Protein biosynthesis > organelle machinery > plastidial ribosome > large ribosomal subunit proteome > component psPSRP5

Organism: Triticum aestivum
Source: MapMan bin assignment (PLAZA 5.0)

Genes assigned to this bin (3):
- LOC123061133 (50S ribosomal protein 5, chloroplastic)
- LOC123069707 (50S ribosomal protein 5, chloroplastic)
- LOC123078195 (50S ribosomal protein 5 alpha, chloroplastic)

Identifier: 17.7.2.1.32
Parent bin: Protein biosynthesis > organelle machinery > plastidial ribosome > large ribosomal subunit proteome
